Lipoprotein biosynthesis (signal peptide cleavage) in Fictibacillus arsenicus

Class: Protein modification. Proteins placed by automatic annotation (unreviewed entries).

Other members. Genes: lspA (ABE41_009340, A0A1B1Z472)
